L-histidine degradation into L-glutamate in Legionella maceachernii

Class: Amino-acid degradation. Proteins placed by automatic annotation (unreviewed entries).

Sub-pathway: N-formimidoyl-L-glutamate from L-histidine
Step 1 of 3: histidine ammonia-lyase (EC 4.3.1.3). Genes: hutH (Lmac_0780, A0A0W0WB59)
  L-histidine = trans-urocanate + NH4(+) [RHEA:21232]
Step 2 of 3: urocanate hydratase (EC 4.2.1.49). Genes: hutU (Lmac_0779, A0A0W0WB78)
  4-imidazolone-5-propanoate = trans-urocanate + H2O [RHEA:13101]
Step 3 of 3: imidazolonepropionase (EC 3.5.2.7). Genes: hutI (Lmac_0417, A0A0W0WFJ0)
  4-imidazolone-5-propanoate + H2O = N-formimidoyl-L-glutamate [RHEA:23660]
